# Methane metabolism - Paucibacter sp. KCTC 42545
KEGG pathway pkt00680
Organism: Paucibacter sp. KCTC 42545 (Prokaryotes > Bacteria > Betaproteobacteria > Roseateles)
Projected from a reference pathway through KEGG orthologs, so not all of it need apply to this organism.
Only part of this genome's gene assignments is listed here.
Class: Metabolism > Energy metabolism

Serine biosynthesis, glycerate-3P => serine (module M00020, complete in this genome):
(1) 3-Phospho-D-glycerate => 3-Phosphonooxypyruvate. 3-Phospho-D-glycerate + NAD+ <=> 3-Phosphonooxypyruvate + NADH + H+ (R01513, EC 1.1.1.95). Catalysed by D-3-phosphoglycerate dehydrogenase / 2-oxoglutarate reductase: AT984_09320.
(2) 3-Phosphonooxypyruvate => O-Phospho-L-serine. O-Phospho-L-serine + 2-Oxoglutarate <=> 3-Phosphonooxypyruvate + L-Glutamate (R04173, EC 2.6.1.52). Catalysed by phosphoserine aminotransferase: AT984_05650.
(3) O-Phospho-L-serine => L-Serine. O-Phospho-L-serine + H2O <=> L-Serine + Orthophosphate (R00582, EC 3.1.3.3). Catalysed by phosphoserine phosphatase: AT984_11690.

Formaldehyde assimilation, serine pathway (module M00346, partly present):
(1) Glycine => L-Serine. 5,10-Methylenetetrahydrofolate + Glycine + H2O <=> Tetrahydrofolate + L-Serine (R00945, EC 2.1.2.1). Catalysed by glycine hydroxymethyltransferase: glyA (AT984_07155).
(2) L-Serine => Hydroxypyruvate. Reaction R00588.
(3) Hydroxypyruvate => D-Glycerate. Reaction R01388.
(4) D-Glycerate => 2-Phospho-D-glycerate. D-Glycerate + ATP <=> 2-Phospho-D-glycerate + ADP (R08572, EC 2.7.1.165). Catalysed by glycerate 2-kinase: AT984_07790.
(5) 2-Phospho-D-glycerate <=> Phosphoenolpyruvate. 2-Phospho-D-glycerate <=> Phosphoenolpyruvate + H2O (R00658, EC 4.2.1.11). Catalysed by enolase 1/2/3: eno (AT984_07425).
(6) Phosphoenolpyruvate => Oxaloacetate. Orthophosphate + Oxaloacetate <=> H2O + Phosphoenolpyruvate + CO2 (R00345, EC 4.1.1.31). Catalysed by phosphoenolpyruvate carboxylase: AT984_05180.
(7) Oxaloacetate => (S)-Malate. (S)-Malate + NAD+ <=> Oxaloacetate + NADH + H+ (R00342, EC 1.1.1.37). Catalysed by malate dehydrogenase: AT984_09425.
(8) (S)-Malate => L-Malyl-CoA. Reaction R01256.
(9) L-Malyl-CoA => Glyoxylate. Reaction R00473.
(10) Glyoxylate => Glycine. Reaction R00588.

Formaldehyde assimilation, xylulose monophosphate pathway (module M00344, partly present):
(1) Formaldehyde => Glycerone. Reaction R01440.
(2) Glycerone => Glycerone phosphate. Reaction R01011.
(3) Glycerone phosphate <=> D-Fructose 1,6-bisphosphate. D-Fructose 1,6-bisphosphate <=> Glycerone phosphate + D-Glyceraldehyde 3-phosphate (R01068, EC 4.1.2.13). Catalysed by fructose-bisphosphate aldolase, class II: AT984_00260.
(4) D-Fructose 1,6-bisphosphate => D-Fructose 6-phosphate. D-Fructose 1,6-bisphosphate + H2O <=> D-Fructose 6-phosphate + Orthophosphate (R00762, EC 3.1.3.11). Catalysed by fructose-1,6-bisphosphatase I: AT984_13065.

Further reactions:
Acetate <=> Acetyl phosphate. ATP + Acetate <=> ADP + Acetyl phosphate (R00315, EC 2.7.2.1). Catalysed by acetate kinase: AT984_01205.
Acetyl phosphate <=> Acetyl-CoA. Acetyl-CoA + Orthophosphate <=> CoA + Acetyl phosphate (R00230, EC 2.3.1.8). Catalysed by phosphate acetyltransferase: AT984_01200.
Acetate <=> Acetyl-CoA. ATP + Acetate + CoA <=> AMP + Diphosphate + Acetyl-CoA (R00235, EC 6.2.1.1). Catalysed by acetyl-CoA synthetase: AT984_05505.
(2R)-3-Sulfolactate => 3-Sulfopyruvate. (2R)-3-Sulfolactate + NAD+ <=> 3-Sulfopyruvate + NADH + H+ (R07136, EC 1.1.1.37). Catalysed by malate dehydrogenase: AT984_09425.
D-Fructose 6-phosphate => D-Fructose 1,6-bisphosphate. ATP + D-Fructose 6-phosphate <=> ADP + D-Fructose 1,6-bisphosphate (R00756, EC 2.7.1.11). Catalysed by 6-phosphofructokinase 2: AT984_00375; ATP-dependent phosphofructokinase / diphosphate-dependent phosphofructokinase: AT984_15630.
L-Serine => 5,10-Methylenetetrahydromethanopterin. L-Serine + 5,6,7,8-Tetrahydromethanopterin <=> 5,10-Methylenetetrahydromethanopterin + Glycine + H2O (R09099, EC 2.1.2.1). Catalysed by glycine hydroxymethyltransferase: glyA.
2-Phospho-D-glycerate <=> 3-Phospho-D-glycerate (R01518, EC 5.4.2.11). Catalysed by 2,3-bisphosphoglycerate-dependent phosphoglycerate mutase: gpmA (AT984_01870); 2,3-bisphosphoglycerate-dependent phosphoglycerate mutase: AT984_15950, AT984_16095.
Formate => CO2. Formate + NAD+ <=> H+ + CO2 + NADH (R00519, EC 1.17.1.9). Catalysed by formate dehydrogenase major subunit: AT984_12080, AT984_12085, AT984_16140; formate dehydrogenase iron-sulfur subunit: AT984_12075; formate dehydrogenase beta subunit: AT984_16135.
Pyruvate => Phosphoenolpyruvate. ATP + Pyruvate + H2O <=> AMP + Phosphoenolpyruvate + Orthophosphate (R00199, EC 2.7.9.2). Catalysed by pyruvate, water dikinase: AT984_12400.
S-(Hydroxymethyl)glutathione => S-Formylglutathione. S-(Hydroxymethyl)glutathione + NAD+ <=> S-Formylglutathione + NADH + H+ (R06983, EC 1.1.1.284). Catalysed by S-(hydroxymethyl)glutathione dehydrogenase / alcohol dehydrogenase: AT984_21030.
S-Formylglutathione => Formate. S-Formylglutathione + H2O <=> Formate + Glutathione (R00527, EC 3.1.2.12). Catalysed by S-formylglutathione hydrolase: AT984_21035.

Modules complete in this genome:
Serine biosynthesis, glycerate-3P => serine (M00020)
